# Cell cycle organisation > DNA replication > elongation > DNA polymerase alpha complex

Organism: Triticum aestivum
Source: MapMan bin assignment (PLAZA 5.0)

Cell cycle organisation > DNA replication > elongation > DNA polymerase alpha complex > catalytic component POLA1 (6):
LOC123079890, LOC123071555, LOC123071556, LOC123079889, LOC123062734, LOC123062733

Cell cycle organisation > DNA replication > elongation > DNA polymerase alpha complex > replication fork tethering component POLA2 (3):
- LOC123148975 (DNA polymerase alpha subunit B)
- LOC123160252 (DNA polymerase alpha subunit B)
- LOC123167329 (DNA polymerase alpha subunit B)

Cell cycle organisation > DNA replication > elongation > DNA polymerase alpha complex > primase component POLA3 (3):
LOC123045303 LOC123053140 LOC123189051

Cell cycle organisation > DNA replication > elongation > DNA polymerase alpha complex > primase component POLA4 (3):
LOC123129425 LOC123181755 LOC123052974

Identifier: 13.2.3.1
Parent bin: Cell cycle organisation > DNA replication > elongation
Child terms with annotated genes: Cell cycle organisation > DNA replication > elongation > DNA polymerase alpha complex > catalytic component POLA1 (6); Cell cycle organisation > DNA replication > elongation > DNA polymerase alpha complex > replication fork tethering component POLA2 (3); Cell cycle organisation > DNA replication > elongation > DNA polymerase alpha complex > primase component POLA3 (3); Cell cycle organisation > DNA replication > elongation > DNA polymerase alpha complex > primase component POLA4 (3)
